One subsystem of 8010 (GEMsforTrophicLevels), a genome-scale metabolic model of Esox lucius: 112 reactions and 12 genes.

- CoA + O-butanoylcarnitine <=> butyryl-CoA + L-carnitine in the mitochondria. HMR_0161 (EC 2.3.1.7), encoded by zgc:154046 or crata or cpt2. PMID 12133002, 4475632, 5810070.
- L-carnitine [cytosol] + O-butanoylcarnitine [mitochondria] <=> L-carnitine [mitochondria] + O-butanoylcarnitine [cytosol]. HMR_0160, encoded by ENSELUG00000007774. PMID 14598172, 18406340, 6361812, 8132483, 1735445, 1988962, 2351134, 2355017, 7892212.
- L-carnitine [mitochondria] + L-octanoylcarnitine [cytosol] <=> L-carnitine [cytosol] + L-octanoylcarnitine [mitochondria]. HMR_0162, encoded by ENSELUG00000007774. PMID 14598172, 18406340, 6361812, 8132483, 1735445, 1988962, 2351134, 2355017, 7892212.
- L-carnitine [cytosol] + O-propanoylcarnitine [mitochondria] <=> L-carnitine [mitochondria] + O-propanoylcarnitine [cytosol]. HMR_2596, encoded by ENSELUG00000007774 or ENSELUG00000011360 or ENSELUG00000015789. PMID 14598172, 18406340, 6361812, 8132483, 1735445, 1988962, 2351134, 2355017, 7892212.
- CoA + L-octanoylcarnitine <=> L-carnitine + octanoyl-CoA in the mitochondria. HMR_0163 (EC 2.3.1.137), encoded by crot. PMID 1735445, 1988962, 2355017, 6361812, 7892212.
- L-carnitine [mitochondria] + O-acetylcarnitine [cytosol] => L-carnitine [cytosol] + O-acetylcarnitine [mitochondria]. HMR_2592, encoded by ENSELUG00000007774 or ENSELUG00000011360 or ENSELUG00000015789. PMID 14598172, 18406340, 6361812, 8132483, 1735445, 1988962, 2351134, 2355017, 7892212.
- dodecanoylcarnitine [mitochondria] + L-carnitine [cytosol] <=> dodecanoylcarnitine [cytosol] + L-carnitine [mitochondria]. HMR 2603, encoded by si:dkey-119m7.4 or si:dkey-166k12.1 or oatx or slc22a15 or ENSELUG00000007774 or ENSELUG00000011360 or ENSELUG00000015789 or slc22a4.
- CoA + O-acetylcarnitine <=> acetyl-CoA + L-carnitine in the mitochondria. HMR_2593 (EC 2.3.1.7), encoded by zgc:154046 or crata or cpt2. PMID 14598172, 2351134, 6361812, 8132483.
- CoA + O-propanoylcarnitine <=> L-carnitine + propanoyl-CoA in the mitochondria. HMR_2598 (EC 2.3.1.7), encoded by zgc:154046 or crata or cpt2. PMID 12133002, 4475632, 5810070.
- L-carnitine [mitochondria] + malonyl-carnitin [cytosol] => L-carnitine [cytosol] + malonyl-carnitin [mitochondria]. HMR_2600, encoded by si:dkey-119m7.4 or si:dkey-166k12.1 or oatx or slc22a15 or ENSELUG00000007774 or ENSELUG00000011360 or ENSELUG00000015789 or slc22a4. PMID 14598172, 18406340, 6361812, 8132483, 1735445, 1988962, 2351134, 2355017, 7892212.
- L-carnitine [cytosol] + tridecanoylcarnitine [mitochondria] <=> L-carnitine [mitochondria] + tridecanoylcarnitine [cytosol]. HMR_2606, encoded by si:dkey-119m7.4 or si:dkey-166k12.1 or oatx or slc22a15 or ENSELUG00000007774 or ENSELUG00000011360 or ENSELUG00000015789 or slc22a4.
- CoA + malonyl-carnitin <=> L-carnitine + malonyl-CoA in the mitochondria. HMR_2601 (EC 2.3.1.7), encoded by zgc:154046 or crata or cpt2. PMID 1735445, 1988962, 2355017, 6361812, 7892212.
- CoA + dodecanoylcarnitine <=> lauroyl-CoA + L-carnitine in the mitochondria. Carnitine O-Acetyltransferase (EC 2.3.1.7), encoded by zgc:154046 or crata or cpt2.
- CoA + tridecanoylcarnitine <=> L-carnitine + tridecanoyl-CoA in the mitochondria. HMR_2607 (EC 2.3.1.7), encoded by zgc:154046 or crata or cpt2.
- L-carnitine [cytosol] + tetradecanoylcarnitine [mitochondria] <=> L-carnitine [mitochondria] + tetradecanoylcarnitine [cytosol]. HMR 2609, encoded by si:dkey-119m7.4 or si:dkey-166k12.1 or oatx or slc22a15 or ENSELUG00000007774 or ENSELUG00000011360 or ENSELUG00000015789 or slc22a4.
- CoA + tetradecanoylcarnitine <=> L-carnitine + myristoyl-CoA in the mitochondria. Carnitine O-Acetyltransferase (EC 2.3.1.7), encoded by zgc:154046 or crata or cpt2.
- L-carnitine [cytosol] + tetradecenoylcarnitine(5) [mitochondria] <=> L-carnitine [mitochondria] + tetradecenoylcarnitine(5) [cytosol]. HMR_2612, encoded by si:dkey-119m7.4 or si:dkey-166k12.1 or oatx or slc22a15 or ENSELUG00000007774 or ENSELUG00000011360 or ENSELUG00000015789 or slc22a4.
- (9E)-tetradecenoyl-CoA + L-carnitine <=> CoA + tetradecenoylcarnitine(5) in the mitochondria. Carnitine O-Acetyltransferase (EC 2.3.1.7), encoded by zgc:154046 or crata or cpt2.
- L-carnitine [cytosol] + tetradecenoylcarnitine(7) [mitochondria] <=> L-carnitine [mitochondria] + tetradecenoylcarnitine(7) [cytosol]. HMR_2616, encoded by si:dkey-119m7.4 or si:dkey-166k12.1 or oatx or slc22a15 or ENSELUG00000007774 or ENSELUG00000011360 or ENSELUG00000015789 or slc22a4.
- (7Z)-tetradecenoyl-CoA + L-carnitine <=> CoA + tetradecenoylcarnitine(7) in the mitochondria. HMR_2618 (EC 2.3.1.7), encoded by zgc:154046 or crata or cpt2.
- L-carnitine [cytosol] + tetradecenoylcarnitine(9) [mitochondria] <=> L-carnitine [mitochondria] + tetradecenoylcarnitine(9) [cytosol]. HMR 2621, encoded by si:dkey-119m7.4 or si:dkey-166k12.1 or oatx or slc22a15 or ENSELUG00000007774 or ENSELUG00000011360 or ENSELUG00000015789 or slc22a4.
- 5-tetradecenoyl-CoA + L-carnitine <=> CoA + tetradecenoylcarnitine(9) in the mitochondria. Carnitine O-Acetyltransferase (EC 2.3.1.7), encoded by zgc:154046 or crata or cpt2.
- L-carnitine [cytosol] + pentadecanoylcarnitine [mitochondria] <=> L-carnitine [mitochondria] + pentadecanoylcarnitine [cytosol]. HMR 2624, encoded by si:dkey-119m7.4 or si:dkey-166k12.1 or oatx or slc22a15 or ENSELUG00000007774 or ENSELUG00000011360 or ENSELUG00000015789 or slc22a4.
- CoA + pentadecanoylcarnitine <=> L-carnitine + pentadecanoyl-CoA in the mitochondria. HMR_2625 (EC 2.3.1.7), encoded by zgc:154046 or crata or cpt2.
- L-carnitine [cytosol] + L-palmitoylcarnitine [mitochondria] <=> L-carnitine [mitochondria] + L-palmitoylcarnitine [cytosol]. HMR_2629, encoded by si:dkey-119m7.4 or si:dkey-166k12.1 or oatx or slc22a15 or ENSELUG00000007774 or ENSELUG00000011360 or ENSELUG00000015789 or slc22a4. PMID 14598172, 18406340, 6361812, 8132483, 1735445, 1988962, 2351134, 2355017, 7892212, 9399886.
- CoA + L-palmitoylcarnitine <=> L-carnitine + palmitoyl-CoA in the mitochondria. HMR_2630 (EC 2.3.1.7), encoded by zgc:154046 or crata or cpt2. PMID 1735445, 1988962, 2355017, 6361812, 7892212, 7711730.
- hexadecenoylcarnitine(9) [mitochondria] + L-carnitine [cytosol] <=> hexadecenoylcarnitine(9) [cytosol] + L-carnitine [mitochondria]. HMR 2634, encoded by si:dkey-119m7.4 or si:dkey-166k12.1 or oatx or slc22a15 or ENSELUG00000007774 or ENSELUG00000011360 or ENSELUG00000015789 or slc22a4.
- 7-hexadecenoyl-CoA + L-carnitine <=> CoA + hexadecenoylcarnitine(9) in the mitochondria. Carnitine O-Acetyltransferase (EC 2.3.1.7), encoded by zgc:154046 or crata or cpt2.
- L-carnitine [cytosol] + palmitoleoyl-carnitine [mitochondria] <=> L-carnitine [mitochondria] + palmitoleoyl-carnitine [cytosol]. HMR_2638, encoded by si:dkey-119m7.4 or si:dkey-166k12.1 or oatx or slc22a15 or ENSELUG00000007774 or ENSELUG00000011360 or ENSELUG00000015789 or slc22a4. PMID 14598172, 18406340, 6361812, 8132483, 1735445, 1988962, 2351134, 2355017, 7892212.
- CoA + palmitoleoyl-carnitine <=> L-carnitine + palmitoleoyl-CoA in the mitochondria. HMR_2640 (EC 2.3.1.7), encoded by zgc:154046 or crata or cpt2. PMID 1735445, 1988962, 2355017, 6361812, 7892212.
- heptadecanoylcarnitine [mitochondria] + L-carnitine [cytosol] <=> heptadecanoylcarnitine [cytosol] + L-carnitine [mitochondria]. HMR 2644, encoded by si:dkey-119m7.4 or si:dkey-166k12.1 or oatx or slc22a15 or ENSELUG00000007774 or ENSELUG00000011360 or ENSELUG00000015789 or slc22a4.
- CoA + heptadecanoylcarnitine <=> heptadecanoyl-CoA + L-carnitine in the mitochondria. HMR_2646 (EC 2.3.1.7), encoded by zgc:154046 or crata or cpt2.
- heptadecenoylcarnitine(7) [mitochondria] + L-carnitine [cytosol] <=> heptadecenoylcarnitine(7) [cytosol] + L-carnitine [mitochondria]. HMR 2649, encoded by si:dkey-119m7.4 or si:dkey-166k12.1 or oatx or slc22a15 or ENSELUG00000007774 or ENSELUG00000011360 or ENSELUG00000015789 or slc22a4.
- (10Z)-heptadecenoyl-CoA + L-carnitine <=> CoA + heptadecenoylcarnitine(7) in the mitochondria. Carnitine O-Acetyltransferase (EC 2.3.1.7), encoded by zgc:154046 or crata or cpt2.
- heptadecenoylcarnitine(8) [mitochondria] + L-carnitine [cytosol] <=> heptadecenoylcarnitine(8) [cytosol] + L-carnitine [mitochondria]. HMR 2652, encoded by si:dkey-119m7.4 or si:dkey-166k12.1 or oatx or slc22a15 or ENSELUG00000007774 or ENSELUG00000011360 or ENSELUG00000015789 or slc22a4.
- 9-heptadecenoyl-CoA + L-carnitine <=> CoA + heptadecenoylcarnitine(8) in the mitochondria. Carnitine O-Acetyltransferase (EC 2.3.1.7), encoded by zgc:154046 or crata or cpt2.
- L-carnitine [cytosol] + stearoylcarnitine [mitochondria] <=> L-carnitine [mitochondria] + stearoylcarnitine [cytosol]. HMR_2655, encoded by si:dkey-119m7.4 or si:dkey-166k12.1 or oatx or slc22a15 or ENSELUG00000007774 or ENSELUG00000011360 or ENSELUG00000015789 or slc22a4.
- CoA + stearoylcarnitine <=> L-carnitine + stearoyl-CoA in the mitochondria. HMR_2656 (EC 2.3.1.7), encoded by zgc:154046 or crata or cpt2.
- L-carnitine [cytosol] + octadecenoylcarnitine(5) [mitochondria] <=> L-carnitine [mitochondria] + octadecenoylcarnitine(5) [cytosol]. HMR_2658, encoded by si:dkey-119m7.4 or si:dkey-166k12.1 or oatx or slc22a15 or ENSELUG00000007774 or ENSELUG00000011360 or ENSELUG00000015789 or slc22a4.
- (13Z)-octadecenoyl-CoA + L-carnitine <=> CoA + octadecenoylcarnitine(5) in the mitochondria. Carnitine O-Acetyltransferase (EC 2.3.1.7), encoded by zgc:154046 or crata or cpt2.
- L-carnitine [cytosol] + octadecenoylcarnitine(7) [mitochondria] <=> L-carnitine [mitochondria] + octadecenoylcarnitine(7) [cytosol]. HMR 2661, encoded by si:dkey-119m7.4 or si:dkey-166k12.1 or oatx or slc22a15 or ENSELUG00000007774 or ENSELUG00000011360 or ENSELUG00000015789 or slc22a4.
- CoA + octadecenoylcarnitine(7) <=> cis-vaccenoyl-CoA + L-carnitine in the mitochondria. HMR_2662 (EC 2.3.1.7), encoded by zgc:154046 or crata or cpt2.
- L-carnitine [cytosol] + L-oleoylcarnitine [mitochondria] <=> L-carnitine [mitochondria] + L-oleoylcarnitine [cytosol]. HMR_2664, encoded by si:dkey-119m7.4 or si:dkey-166k12.1 or oatx or slc22a15 or ENSELUG00000007774 or ENSELUG00000011360 or ENSELUG00000015789 or slc22a4. PMID 14598172, 18406340, 6361812, 8132483, 1735445, 1988962, 2351134, 2355017, 7892212.
- CoA + L-oleoylcarnitine <=> L-carnitine + oleoyl-CoA in the mitochondria. HMR_2665 (EC 2.3.1.7), encoded by zgc:154046 or crata or cpt2. PMID 1735445, 1988962, 2355017, 6361812, 7892212.
- (9E)-octadecenoylcarnitine [cytosol] + L-carnitine [mitochondria] <=> (9E)-octadecenoylcarnitine [mitochondria] + L-carnitine [cytosol]. HMR 2667, encoded by si:dkey-119m7.4 or si:dkey-166k12.1 or oatx or slc22a15 or ENSELUG00000007774 or ENSELUG00000011360 or ENSELUG00000015789 or slc22a4.
- (9E)-octadecenoyl-CoA + L-carnitine <=> (9E)-octadecenoylcarnitine + CoA in the mitochondria. Carnitine O-Acetyltransferase (EC 2.3.1.7), encoded by zgc:154046 or crata or cpt2.
- L-carnitine [cytosol] + octadecenoylcarnitine(11) [mitochondria] <=> L-carnitine [mitochondria] + octadecenoylcarnitine(11) [cytosol]. HMR 2670, encoded by si:dkey-119m7.4 or si:dkey-166k12.1 or oatx or slc22a15 or ENSELUG00000007774 or ENSELUG00000011360 or ENSELUG00000015789 or slc22a4.
- (7Z)-octadecenoyl-CoA + L-carnitine <=> CoA + octadecenoylcarnitine(11) in the mitochondria. Carnitine O-Acetyltransferase (EC 2.3.1.7), encoded by zgc:154046 or crata or cpt2.
- (6Z,9Z)-octadecadienoylcarnitine [cytosol] + L-carnitine [mitochondria] <=> (6Z,9Z)-octadecadienoylcarnitine [mitochondria] + L-carnitine [cytosol]. HMR 2673, encoded by si:dkey-119m7.4 or si:dkey-166k12.1 or oatx or slc22a15 or ENSELUG00000007774 or ENSELUG00000011360 or ENSELUG00000015789 or slc22a4.
- (6Z,9Z)-octadecadienoyl-CoA + L-carnitine <=> (6Z,9Z)-octadecadienoylcarnitine + CoA in the mitochondria. HMR_2674 (EC 2.3.1.7), encoded by zgc:154046 or crata or cpt2.
- L-carnitine [cytosol] + nonadecanoylcarnitine [mitochondria] <=> L-carnitine [mitochondria] + nonadecanoylcarnitine [cytosol]. HMR 2676, encoded by si:dkey-119m7.4 or si:dkey-166k12.1 or oatx or slc22a15 or ENSELUG00000007774 or ENSELUG00000011360 or ENSELUG00000015789 or slc22a4.
- CoA + nonadecanoylcarnitine <=> L-carnitine + nonadecanoyl-CoA in the mitochondria. Carnitine O-Acetyltransferase (EC 2.3.1.7), encoded by zgc:154046 or crata or cpt2.
- eicosanoylcarnitine [mitochondria] + L-carnitine [cytosol] <=> eicosanoylcarnitine [cytosol] + L-carnitine [mitochondria]. HMR 2679, encoded by si:dkey-119m7.4 or si:dkey-166k12.1 or oatx or slc22a15 or ENSELUG00000007774 or ENSELUG00000011360 or ENSELUG00000015789 or slc22a4.
- CoA + eicosanoylcarnitine <=> eicosanoyl-CoA + L-carnitine in the mitochondria. HMR_2680 (EC 2.3.1.7), encoded by zgc:154046 or crata or cpt2.
- eicosenoylcarnitine(7) [mitochondria] + L-carnitine [cytosol] <=> eicosenoylcarnitine(7) [cytosol] + L-carnitine [mitochondria]. HMR 2682, encoded by si:dkey-119m7.4 or si:dkey-166k12.1 or oatx or slc22a15 or ENSELUG00000007774 or ENSELUG00000011360 or ENSELUG00000015789 or slc22a4.
- (13Z)-eicosenoyl-CoA + L-carnitine <=> CoA + eicosenoylcarnitine(7) in the mitochondria. Carnitine O-Acetyltransferase (EC 2.3.1.7), encoded by zgc:154046 or crata or cpt2.
- eicosenoylcarnitine(9) [mitochondria] + L-carnitine [cytosol] <=> eicosenoylcarnitine(9) [cytosol] + L-carnitine [mitochondria]. HMR 2685, encoded by si:dkey-119m7.4 or si:dkey-166k12.1 or oatx or slc22a15 or ENSELUG00000007774 or ENSELUG00000011360 or ENSELUG00000015789 or slc22a4.
- (11Z)-eicosenoyl-CoA + L-carnitine <=> CoA + eicosenoylcarnitine(9) in the mitochondria. Carnitine O-Acetyltransferase (EC 2.3.1.7), encoded by zgc:154046 or crata or cpt2.
- eicosenoylcarnitine(11) [mitochondria] + L-carnitine [cytosol] <=> eicosenoylcarnitine(11) [cytosol] + L-carnitine [mitochondria]. HMR 2688, encoded by si:dkey-119m7.4 or si:dkey-166k12.1 or oatx or slc22a15 or ENSELUG00000007774 or ENSELUG00000011360 or ENSELUG00000015789 or slc22a4.
- 9-eicosenoyl-CoA + L-carnitine <=> CoA + eicosenoylcarnitine(11) in the mitochondria. Carnitine O-Acetyltransferase (EC 2.3.1.7), encoded by zgc:154046 or crata or cpt2.
- (8Z,11Z)-eicosadienoylcarnitine [cytosol] + L-carnitine [mitochondria] <=> (8Z,11Z)-eicosadienoylcarnitine [mitochondria] + L-carnitine [cytosol]. HMR 2691, encoded by si:dkey-119m7.4 or si:dkey-166k12.1 or oatx or slc22a15 or ENSELUG00000007774 or ENSELUG00000011360 or ENSELUG00000015789 or slc22a4.
- (8Z,11Z)-eicosadienoyl-CoA + L-carnitine <=> (8Z,11Z)-eicosadienoylcarnitine + CoA in the mitochondria. Carnitine O-Acetyltransferase (EC 2.3.1.7), encoded by zgc:154046 or crata or cpt2.
- (5Z,8Z,11Z)-eicosatrienoylcarnitine [cytosol] + L-carnitine [mitochondria] <=> (5Z,8Z,11Z)-eicosatrienoylcarnitine [mitochondria] + L-carnitine [cytosol]. HMR 2695, encoded by si:dkey-119m7.4 or si:dkey-166k12.1 or oatx or slc22a15 or ENSELUG00000007774 or ENSELUG00000011360 or ENSELUG00000015789 or slc22a4.
- (5Z,8Z,11Z)-eicosatrienoyl-CoA + L-carnitine <=> (5Z,8Z,11Z)-eicosatrienoylcarnitine + CoA in the mitochondria. Carnitine O-Acetyltransferase (EC 2.3.1.7), encoded by zgc:154046 or crata or cpt2.
- heneicosanoylcarnitine [mitochondria] + L-carnitine [cytosol] <=> heneicosanoylcarnitine [cytosol] + L-carnitine [mitochondria]. HMR 2700, encoded by si:dkey-119m7.4 or si:dkey-166k12.1 or oatx or slc22a15 or ENSELUG00000007774 or ENSELUG00000011360 or ENSELUG00000015789 or slc22a4.
- CoA + heneicosanoylcarnitine <=> heneicosanoyl-CoA + L-carnitine in the mitochondria. Carnitine O-Acetyltransferase (EC 2.3.1.7), encoded by zgc:154046 or crata or cpt2.
- docosanoylcarnitine [mitochondria] + L-carnitine [cytosol] <=> docosanoylcarnitine [cytosol] + L-carnitine [mitochondria]. HMR 2703, encoded by si:dkey-119m7.4 or si:dkey-166k12.1 or oatx or slc22a15 or ENSELUG00000007774 or ENSELUG00000011360 or ENSELUG00000015789 or slc22a4.
- CoA + docosanoylcarnitine <=> docosanoyl-CoA + L-carnitine in the mitochondria. Carnitine O-Acetyltransferase (EC 2.3.1.7), encoded by zgc:154046 or crata or cpt2.
- docosenoylcarnitine [mitochondria] + L-carnitine [cytosol] <=> docosenoylcarnitine [cytosol] + L-carnitine [mitochondria]. HMR 2706, encoded by si:dkey-119m7.4 or si:dkey-166k12.1 or oatx or slc22a15 or ENSELUG00000007774 or ENSELUG00000011360 or ENSELUG00000015789 or slc22a4.
- (13Z)-docosenoyl-CoA + L-carnitine <=> CoA + docosenoylcarnitine in the mitochondria. Carnitine O-Acetyltransferase (EC 2.3.1.7), encoded by zgc:154046 or crata or cpt2.
- docosenoylcarnitine(11) [mitochondria] + L-carnitine [cytosol] <=> docosenoylcarnitine(11) [cytosol] + L-carnitine [mitochondria]. HMR 2709, encoded by si:dkey-119m7.4 or si:dkey-166k12.1 or oatx or slc22a15 or ENSELUG00000007774 or ENSELUG00000011360 or ENSELUG00000015789 or slc22a4.
- (11Z)-docosenoyl-CoA + L-carnitine <=> CoA + docosenoylcarnitine(11) in the mitochondria. Carnitine O-Acetyltransferase (EC 2.3.1.7), encoded by zgc:154046 or crata or cpt2.
- L-carnitine [cytosol] + octadecatrienoylcarnitine [mitochondria] <=> L-carnitine [mitochondria] + octadecatrienoylcarnitine [cytosol]. HMR 2712, encoded by si:dkey-119m7.4 or si:dkey-166k12.1 or oatx or slc22a15 or ENSELUG00000007774 or ENSELUG00000011360 or ENSELUG00000015789 or slc22a4.
- CoA + octadecatrienoylcarnitine <=> L-carnitine + linolenoyl-CoA in the mitochondria. Carnitine O-Acetyltransferase (EC 2.3.1.7), encoded by zgc:154046 or crata or cpt2.
- (6Z,9Z,12Z,15Z)-octadecatetraenoylcarnitine [cytosol] + L-carnitine [mitochondria] <=> (6Z,9Z,12Z,15Z)-octadecatetraenoylcarnitine [mitochondria] + L-carnitine [cytosol]. HMR 2715, encoded by si:dkey-119m7.4 or si:dkey-166k12.1 or oatx or slc22a15 or ENSELUG00000007774 or ENSELUG00000011360 or ENSELUG00000015789 or slc22a4.
- (6Z,9Z,12Z,15Z)-octadecatetraenoyl-CoA + L-carnitine <=> (6Z,9Z,12Z,15Z)-octadecatetraenoylcarnitine + CoA in the mitochondria. HMR_2716 (EC 2.3.1.7), encoded by zgc:154046 or crata or cpt2.
- (8Z,11Z,14Z,17Z)-eicosatetraenoylcarnitine [cytosol] + L-carnitine [mitochondria] <=> (8Z,11Z,14Z,17Z)-eicosatetraenoylcarnitine [mitochondria] + L-carnitine [cytosol]. HMR 2718, encoded by si:dkey-119m7.4 or si:dkey-166k12.1 or oatx or slc22a15 or ENSELUG00000007774 or ENSELUG00000011360 or ENSELUG00000015789 or slc22a4.
- (8Z,11Z,14Z,17Z)-eicosatetraenoyl-CoA + L-carnitine <=> (8Z,11Z,14Z,17Z)-eicosatetraenoylcarnitine + CoA in the mitochondria. HMR_2719 (EC 2.3.1.7), encoded by zgc:154046 or crata or cpt2.
- (5Z,8Z,11Z,14Z,17Z)-eicosapentaenoylcarnitine [cytosol] + L-carnitine [mitochondria] <=> (5Z,8Z,11Z,14Z,17Z)-eicosapentaenoylcarnitine [mitochondria] + L-carnitine [cytosol]. HMR 2722, encoded by si:dkey-119m7.4 or si:dkey-166k12.1 or oatx or slc22a15 or ENSELUG00000007774 or ENSELUG00000011360 or ENSELUG00000015789 or slc22a4.
- (5Z,8Z,11Z,14Z,17Z)-eicosapentaenoyl-CoA + L-carnitine <=> (5Z,8Z,11Z,14Z,17Z)-eicosapentaenoylcarnitine + CoA in the mitochondria. HMR_2724 (EC 2.3.1.7), encoded by zgc:154046 or crata or cpt2.
- (7Z,10Z,13Z,16Z,19Z)-docosapentaenoylcarnitine [cytosol] + L-carnitine [mitochondria] <=> (7Z,10Z,13Z,16Z,19Z)-docosapentaenoylcarnitine [mitochondria] + L-carnitine [cytosol]. HMR 2727, encoded by si:dkey-119m7.4 or si:dkey-166k12.1 or oatx or slc22a15 or ENSELUG00000007774 or ENSELUG00000011360 or ENSELUG00000015789 or slc22a4.
- (7Z,10Z,13Z,16Z,19Z)-docosapentaenoyl-CoA + L-carnitine <=> (7Z,10Z,13Z,16Z,19Z)-docosapentaenoylcarnitine + CoA in the mitochondria. HMR_2729 (EC 2.3.1.7), encoded by zgc:154046 or crata or cpt2.
- docosahexaenoylcarnitine [mitochondria] + L-carnitine [cytosol] <=> docosahexaenoylcarnitine [cytosol] + L-carnitine [mitochondria]. HMR 2731, encoded by si:dkey-119m7.4 or si:dkey-166k12.1 or oatx or slc22a15 or ENSELUG00000007774 or ENSELUG00000011360 or ENSELUG00000015789 or slc22a4.
- (4Z,7Z,10Z,13Z,16Z,19Z)-docosahexaenoyl-CoA + L-carnitine <=> CoA + docosahexaenoylcarnitine in the mitochondria. HMR_2732 (EC 2.3.1.7), encoded by zgc:154046 or crata or cpt2.
- (11Z,14Z,17Z)-eicosatrienoylcarnitine [cytosol] + L-carnitine [mitochondria] <=> (11Z,14Z,17Z)-eicosatrienoylcarnitine [mitochondria] + L-carnitine [cytosol]. HMR 2734, encoded by si:dkey-119m7.4 or si:dkey-166k12.1 or oatx or slc22a15 or ENSELUG00000007774 or ENSELUG00000011360 or ENSELUG00000015789 or slc22a4.
- (11Z,14Z,17Z)-eicosatrienoyl-CoA + L-carnitine <=> (11Z,14Z,17Z)-eicosatrienoylcarnitine + CoA in the mitochondria. Carnitine O-Acetyltransferase (EC 2.3.1.7), encoded by zgc:154046 or crata or cpt2.
- 13,16,19-docosatrienoylcarnitine [cytosol] + L-carnitine [mitochondria] <=> 13,16,19-docosatrienoylcarnitine [mitochondria] + L-carnitine [cytosol]. HMR 2737, encoded by si:dkey-119m7.4 or si:dkey-166k12.1 or oatx or slc22a15 or ENSELUG00000007774 or ENSELUG00000011360 or ENSELUG00000015789 or slc22a4.
- 13,16,19-docosatrienoyl-CoA + L-carnitine <=> 13,16,19-docosatrienoylcarnitine + CoA in the mitochondria. Carnitine O-Acetyltransferase (EC 2.3.1.7), encoded by zgc:154046 or crata or cpt2.
- 10,13,16,19-docosatetraenoylcarnitine [cytosol] + L-carnitine [mitochondria] <=> 10,13,16,19-docosatetraenoylcarnitine [mitochondria] + L-carnitine [cytosol]. HMR 2740, encoded by si:dkey-119m7.4 or si:dkey-166k12.1 or oatx or slc22a15 or ENSELUG00000007774 or ENSELUG00000011360 or ENSELUG00000015789 or slc22a4.
- 10,13,16,19-docosatetraenoyl-CoA + L-carnitine <=> 10,13,16,19-docosatetraenoylcarnitine + CoA in the mitochondria. Carnitine O-Acetyltransferase (EC 2.3.1.7), encoded by zgc:154046 or crata or cpt2.
- L-carnitine [cytosol] + linoleic-carnitine [mitochondria] <=> L-carnitine [mitochondria] + linoleic-carnitine [cytosol]. HMR_2744, encoded by si:dkey-119m7.4 or si:dkey-166k12.1 or oatx or slc22a15 or ENSELUG00000007774 or ENSELUG00000011360 or ENSELUG00000015789 or slc22a4.
- gamma-linolenoylcarnitine [mitochondria] + L-carnitine [cytosol] <=> gamma-linolenoylcarnitine [cytosol] + L-carnitine [mitochondria]. HMR_2748, encoded by si:dkey-119m7.4 or si:dkey-166k12.1 or oatx or slc22a15 or ENSELUG00000007774 or ENSELUG00000011360 or ENSELUG00000015789 or slc22a4.
- CoA + gamma-linolenoylcarnitine <=> gamma-linolenoyl-CoA + L-carnitine in the mitochondria. HMR_2750 (EC 2.3.1.7), encoded by zgc:154046 or crata or cpt2.
- eicosatrienoylcarnitine [mitochondria] + L-carnitine [cytosol] <=> eicosatrienoylcarnitine [cytosol] + L-carnitine [mitochondria]. HMR 2753, encoded by si:dkey-119m7.4 or si:dkey-166k12.1 or oatx or slc22a15 or ENSELUG00000007774 or ENSELUG00000011360 or ENSELUG00000015789 or slc22a4.
- CoA + eicosatrienoylcarnitine <=> dihomo-gamma-linolenoyl-CoA + L-carnitine in the mitochondria. HMR_2754 (EC 2.3.1.7), encoded by zgc:154046 or crata or cpt2.
- arachidonyl-carnitine [mitochondria] + L-carnitine [cytosol] <=> arachidonyl-carnitine [cytosol] + L-carnitine [mitochondria]. HMR 2757, encoded by si:dkey-119m7.4 or si:dkey-166k12.1 or oatx or slc22a15 or ENSELUG00000007774 or ENSELUG00000011360 or ENSELUG00000015789 or slc22a4.
- arachidonyl-carnitine + CoA <=> arachidonyl-CoA + L-carnitine in the mitochondria. HMR_2758 (EC 2.3.1.7), encoded by zgc:154046 or crata or cpt2.
- L-carnitine [cytosol] + ocosatetraenoylcarnitine [mitochondria] <=> L-carnitine [mitochondria] + ocosatetraenoylcarnitine [cytosol]. HMR 2760, encoded by si:dkey-119m7.4 or si:dkey-166k12.1 or oatx or slc22a15 or ENSELUG00000007774 or ENSELUG00000011360 or ENSELUG00000015789 or slc22a4.
- (7Z,10Z,13Z,16Z)-docosatetraenoyl-CoA + L-carnitine <=> CoA + ocosatetraenoylcarnitine in the mitochondria. HMR_2761 (EC 2.3.1.7), encoded by zgc:154046 or crata or cpt2.
- (4Z,7Z,10Z,13Z,16Z)-docosapentaenoylcarnitine [cytosol] + L-carnitine [mitochondria] <=> (4Z,7Z,10Z,13Z,16Z)-docosapentaenoylcarnitine [mitochondria] + L-carnitine [cytosol]. HMR 2764, encoded by si:dkey-119m7.4 or si:dkey-166k12.1 or oatx or slc22a15 or ENSELUG00000007774 or ENSELUG00000011360 or ENSELUG00000015789 or slc22a4.
- (4Z,7Z,10Z,13Z,16Z)-docosapentaenoyl-CoA + L-carnitine <=> (4Z,7Z,10Z,13Z,16Z)-docosapentaenoylcarnitine + CoA in the mitochondria. HMR_2766 (EC 2.3.1.7), encoded by zgc:154046 or crata or cpt2.
- eicosadienoylcarnitine [mitochondria] + L-carnitine [cytosol] <=> eicosadienoylcarnitine [cytosol] + L-carnitine [mitochondria]. HMR 2769, encoded by si:dkey-119m7.4 or si:dkey-166k12.1 or oatx or slc22a15 or ENSELUG00000007774 or ENSELUG00000011360 or ENSELUG00000015789 or slc22a4.
- (11Z,14Z)-eicosadienoyl-CoA + L-carnitine <=> CoA + eicosadienoylcarnitine in the mitochondria. Carnitine O-Acetyltransferase (EC 2.3.1.7), encoded by zgc:154046 or crata or cpt2.
- (13Z,16Z)-docosadienoylcarnitine [cytosol] + L-carnitine [mitochondria] <=> (13Z,16Z)-docosadienoylcarnitine [mitochondria] + L-carnitine [cytosol]. HMR 2772, encoded by si:dkey-119m7.4 or si:dkey-166k12.1 or oatx or slc22a15 or ENSELUG00000007774 or ENSELUG00000011360 or ENSELUG00000015789 or slc22a4.
- (13Z,16Z)-docosadienoyl-CoA + L-carnitine <=> (13Z,16Z)-docosadienoylcarnitine + CoA + H+ in the mitochondria. Carnitine O-Acetyltransferase (EC 2.3.1.7), encoded by zgc:154046 or crata or cpt2.
- 10,13,16-docosatrienoylcarnitine [cytosol] + L-carnitine [mitochondria] <=> 10,13,16-docosatrienoylcarnitine [mitochondria] + L-carnitine [cytosol]. HMR 2775, encoded by si:dkey-119m7.4 or si:dkey-166k12.1 or oatx or slc22a15 or ENSELUG00000007774 or ENSELUG00000011360 or ENSELUG00000015789 or slc22a4.
- 10,13,16-docosatrienoyl-CoA + L-carnitine <=> 10,13,16-docosatrienoylcarnitine + CoA in the mitochondria. Carnitine O-Acetyltransferase (EC 2.3.1.7), encoded by zgc:154046 or crata or cpt2.
- 4,8-dimethylnonanoylcarnitine [cytosol] + L-carnitine [mitochondria] <=> 4,8-dimethylnonanoylcarnitine [mitochondria] + L-carnitine [cytosol]. HMR 3520, no gene assigned.
- 4(R),8-dimethyl-nonanoyl-CoA + L-carnitine <=> 4,8-dimethylnonanoylcarnitine + CoA in the mitochondria. HMR_3519, no gene assigned.
- 2,6-dimethylheptanoyl-carnitine [cytosol] + L-carnitine [mitochondria] <=> 2,6-dimethylheptanoyl-carnitine [mitochondria] + L-carnitine [cytosol]. HMR 8418, no gene assigned.
- 2(S),6-dimethyl-heptanoyl-CoA + L-carnitine <=> 2,6-dimethylheptanoyl-carnitine + CoA in the mitochondria. HMR_8417, no gene assigned.
- CoA + linoleic-carnitine => L-carnitine + linoleoyl-CoA in the mitochondria. HMR_2745 (EC 2.3.1.7), encoded by zgc:154046 or crata or cpt2.

Subsystem: Carnitine shuttle (mitochondrial)